Transferases: transferring sulfur-containing groups (EC 2.8) in the metabolic network rhea_PLAF7 of Plasmodium falciparum (isolate 3D7)

- lipoyl synthase: 2 oxidized [2Fe-2S]-[ferredoxin] + [[Fe-S] cluster scaffold protein carrying a second [4Fe-4S](2+) cluster] + N(6)-octanoyl-L-lysyl-[protein] + 2 S-adenosyl-L-methionine <=> 2 reduced [2Fe-2S]-[ferredoxin] + N(6)-[(R)-dihydrolipoyl]-L-lysyl-[protein] + [[Fe-S] cluster scaffold protein] + 2 5'-deoxyadenosine + 2 hydrogen sulfide + 4 Fe(3+) + 2 L-methionine [generic compartment 1]. Genes: MAL13P1.220. EC 2.8.1.8
- cysteine desulfurase: (sulfur carrier)-SH + L-alanine <=> (sulfur carrier)-H + L-cysteine [generic compartment 1]. Genes: SufS. EC 2.8.1.7
- tRNA-uridine 2-sulfurtransferase: L-cysteinyl-[protein] + 2-thiouridine(34) in tRNA + diphosphate + AMP + A <=> S-sulfanyl-L-cysteinyl-[protein] + uridine(34) in tRNA + AH2 + ATP [generic compartment 1]. Genes: MNMA. EC 2.8.1.13
